Lipoprotein biosynthesis (signal peptide cleavage) in Mesoplasma syrphidae

Class: Protein modification. Proteins placed by automatic annotation (unreviewed entries).

Other members. Genes: lspA (CXP39_01530, A0A2K9C1X9)
